Pathway: Pinene, camphor and geraniol degradation - Rathayibacter iranicus
KEGG pathway ria00907
Organism: Rathayibacter iranicus (Prokaryotes > Bacteria > Actinomycetota > Rathayibacter)
Derived from the reference map by orthology, which does not show that the pathway is active here.
Class: Metabolism > Metabolism of terpenoids and polyketides

[Reactions]
* 3-Hydroxy-3-(4-methylpent-3-en-1-yl)glutaryl-CoA => 7-Methyl-3-oxo-6-octenoyl-CoA. 3-Hydroxy-3-(4-methylpent-3-en-1-yl)glutaryl-CoA <=> 7-Methyl-3-oxo-6-octenoyl-CoA + Acetate (R08090, EC 4.1.3.4). Catalysed by hydroxymethylglutaryl-CoA lyase: C7V51_11470.
* 7-Methyl-3-oxo-6-octenoyl-CoA => 5-Methylhex-4-enoyl-CoA. 7-Methyl-3-oxo-6-octenoyl-CoA + CoA <=> 5-Methylhex-4-enoyl-CoA + Acetyl-CoA (R08091, EC 2.3.1.16). Catalysed by acetyl-CoA acyltransferase: C7V51_04530.
* 5-Methyl-3-oxo-4-hexenoyl-CoA => 3-Methylcrotonyl-CoA. 5-Methyl-3-oxo-4-hexenoyl-CoA + CoA <=> 3-Methylcrotonyl-CoA + Acetyl-CoA (R08095, EC 2.3.1.16). Catalysed by acetyl-CoA acyltransferase: C7V51_04530.
